SUSD2
Organism: Callithrix jacchus

Ligands in cell-cell communication lists:
- C10orf99: listed by ConnectomeDB2025; inferred from the human pair; PMID 25351403